CFAP36
Organism: Homo sapiens
Evidence: text mining, prediction, high-throughput screens or automatic expansion of pathway diagrams; not curated as such by hand
Identifier: Q96G28
Protein name: Cilia- and flagella-associated protein 36

Text-mined or predicted regulation:
1. Transcription factors without a cited paper, each regulates transcription of CFAP36: CTCF, ETS1, FOS, TFAP2C [PAZAR, DoRothEA confidence D]; ELK1 [ReMap, DoRothEA confidence D]